Pathway: Galactose metabolism - Corynebacterium minutissimum
KEGG pathway cmin00052
Organism: Corynebacterium minutissimum (Prokaryotes > Bacteria > Actinomycetota > Corynebacterium)
Projected from a reference pathway through KEGG orthologs, so not all of it need apply to this organism.
Class: Metabolism > Carbohydrate metabolism

## UDP-Galf biosynthesis, UDP-Glc => UDP-Galf (module M01004, complete in this genome)
Step 1: UDP-glucose <=> UDP-alpha-D-galactose (R00291, EC 5.1.3.2). Catalysed by UDP-glucose 4-epimerase: galE (NCTC10288_01017).
Step 2: UDP-alpha-D-galactose <=> UDP-alpha-D-galactofuranose (R00505, EC 5.4.99.9). Catalysed by UDP-galactopyranose mutase: glf (NCTC10288_00186).

## Further reactions
- alpha-D-Galactose => alpha-D-Galactose 1-phosphate. ATP + alpha-D-Galactose <=> ADP + alpha-D-Galactose 1-phosphate (R01092, EC 2.7.1.6). Catalysed by galactokinase: galK (NCTC10288_00743).
- D-Tagatose 6-phosphate <=> D-Tagatose 1,6-bisphosphate. D-Tagatose 6-phosphate + ATP <=> D-Tagatose 1,6-bisphosphate + ADP (R03236, EC 2.7.1.11). Catalysed by ATP-dependent phosphofructokinase / diphosphate-dependent phosphofructokinase: pfkA (NCTC10288_01413).
- alpha-D-Glucose <=> alpha-D-Glucose 6-phosphate. ATP + alpha-D-Glucose <=> ADP + alpha-D-Glucose 6-phosphate (R01786, EC 2.7.1.2). Catalysed by glucokinase: glk (NCTC10288_00790), glcK (NCTC10288_01919).
- Sucrose => D-Glucose + D-Fructose. Sucrose + H2O <=> D-Fructose + D-Glucose (R00801, EC 3.2.1.26). Catalysed by beta-fructofuranosidase: scrB_1 (NCTC10288_01545), scrB_2 (NCTC10288_02131).
- Raffinose => Melibiose. Raffinose + H2O <=> Melibiose + D-Fructose (R02410, EC 3.2.1.26). Catalysed by beta-fructofuranosidase: scrB_1, scrB_2.
- Stachyose => D-Gal alpha 1->6D-Gal alpha 1->6D-Glucose. Stachyose + H2O <=> D-Gal alpha 1->6D-Gal alpha 1->6D-Glucose + D-Fructose (R03635, EC 3.2.1.26). Catalysed by beta-fructofuranosidase: scrB_1, scrB_2.
- D-Glucose 1-phosphate <=> UDP-glucose. UTP + D-Glucose 1-phosphate <=> Diphosphate + UDP-glucose (R00289, EC 2.7.7.9). Catalysed by UTP--glucose-1-phosphate uridylyltransferase: galU_2 (NCTC10288_00711), galU_3 (NCTC10288_01696).
- D-Glucose 1-phosphate <=> alpha-D-Glucose 6-phosphate (R00959, EC 5.4.2.2). Catalysed by phosphoglucomutase: pgm (NCTC10288_00443).

## Modules complete in this genome
- UDP-Galf biosynthesis, UDP-Glc => UDP-Galf (M01004)
